L-leucine biosynthesis in Nonomuraea phyllanthi

Class: Amino-acid biosynthesis. Proteins placed by automatic annotation (unreviewed entries).

Sub-pathway: L-leucine from 3-methyl-2-oxobutanoate
Step 1 of 4: 2-isopropylmalate synthase (EC 2.3.3.13). Genes: leuA (FH608_033545, A0A5C4VZZ0), leuA (FH608_022935, A0A5C4WCN1), leuA (FH608_011400, A0A5C4WR31), leuA (FH608_009840, A0A5C4WRI0)
  3-methyl-2-oxobutanoate + acetyl-CoA + H2O = (2S)-2-isopropylmalate + CoA + H(+) [RHEA:21524]
Step 2 of 4: 3-isopropylmalate dehydratase (EC 4.2.1.33). Genes: leuD (FH608_020635, A0A5C4WF19), leuC (FH608_020640, A0A5C4WF67)
  (2R,3S)-3-isopropylmalate = (2S)-2-isopropylmalate [RHEA:32287]
Step 4 of 4: branched-chain-amino-acid transaminase (EC 2.6.1.42). Genes: FH608_020835 (A0A5C4WF28)
  L-valine + 2-oxoglutarate = 3-methyl-2-oxobutanoate + L-glutamate [RHEA:24813]
  L-leucine + 2-oxoglutarate = 4-methyl-2-oxopentanoate + L-glutamate [RHEA:18321]
  L-isoleucine + 2-oxoglutarate = (S)-3-methyl-2-oxopentanoate + L-glutamate [RHEA:24801]
